UMP biosynthesis via salvage pathway in Auraticoccus monumenti

Class: Pyrimidine metabolism. Proteins placed by automatic annotation (unreviewed entries).

Sub-pathway: UMP from uracil
Step 1 of 1: uracil phosphoribosyltransferase (EC 2.4.2.9). Genes: upp (SAMN04489747_0284, A0A1G6SCJ7)
  UMP + diphosphate = 5-phospho-alpha-D-ribose 1-diphosphate + uracil [RHEA:13017]
